Chromatin organisation > organelle machinery > SWI-B chromatin-remodeling complexes > component SWIB
Magnolia biondii, MapMan bin assignment (PLAZA 5.0)

Identifier: 12.6.1.1
Parent bin: Chromatin organisation > organelle machinery > SWI-B chromatin-remodeling complexes

Genes assigned to this bin (1):
- MBI16_g19912_MAGBIO
